Transport in synthetic bacterium JCVI-Syn3A
Subsystem of mmsyn_V5_bmb_sw_exnh3_15 (BeeAnka/EFMlrs), a genome-scale metabolic model of synthetic bacterium JCVI-Syn3A. It holds 41 reactions and 41 genes.
The model file names no subsystems; reactions are grouped by the subsystem or pathway that their identifiers have in BiGG, VMH, KEGG or MetaCyc, so a group may be only a fragment of its pathway.

1. ATPase
   ATP [cytosol] + H2O [cytosol] + 3 H+ [cytosol] => ADP [cytosol] + 4 H+ [extracellular space] + Phosphate [cytosol]
   Genes: MMSYN1_0789 and MMSYN1_0790 and MMSYN1_0791 and MMSYN1_0792 and MMSYN1_0793 and MMSYN1_0794 and MMSYN1_0795 and MMSYN1_0796

2. D-glucose transport via PEP:Pyr PTS
   D-Glucose [extracellular space] + Phosphoenolpyruvate [cytosol] => D-Glucose 6-phosphate [cytosol] + Pyruvate [cytosol]
   Genes: MMSYN1_0233 and MMSYN1_0694 and MMSYN1_0234 and MMSYN1_0779

3. ACt
   Acetate [cytosol] + H+ [cytosol] => Acetate [extracellular space] + H+ [extracellular space]

4. FAt
   fatty acid [extracellular space] => fatty acid [cytosol]

5. CHOLt
   cholesterol [extracellular space] => cholesterol [cytosol]

6. TAGt
   triacylglycerol [extracellular space] => triacylglycerol [cytosol]

7. RIBFLVabc
   ATP [cytosol] + H2O [cytosol] + riboflavin [extracellular space] => ADP [cytosol] + H+ [cytosol] + Phosphate [cytosol] + Riboflavin [cytosol]
   Genes: MMSYN1_0641 and MMSYN1_0642 and MMSYN1_0643 and MMSYN1_0877

8. P5Pabc
   ATP [cytosol] + H2O [cytosol] + pyridoxal phosphate [extracellular space] => ADP [cytosol] + H+ [cytosol] + Phosphate [cytosol] + pyridoxal phosphate [cytosol]
   Genes: MMSYN1_0641 and MMSYN1_0642 and MMSYN1_0643 and MMSYN1_0345

9. 5FTHFabc
   5-formyltetrahydrofolate [extracellular space] + ATP [cytosol] + H2O [cytosol] => 5-Formyltetrahydrofolate [cytosol] + ADP [cytosol] + H+ [cytosol] + Phosphate [cytosol]
   Genes: MMSYN1_0641 and MMSYN1_0642 and MMSYN1_0643 and MMSYN1_0822

10. COAabc
   ATP [cytosol] + CoA [extracellular space] + H2O [cytosol] => ADP [cytosol] + CoA [cytosol] + H+ [cytosol] + Phosphate [cytosol]
   Genes: MMSYN1_0641 and MMSYN1_0642 and MMSYN1_0643 and MMSYN1_0836

11. THMPPabc
   ATP [cytosol] + H2O [cytosol] + thiamin diphosphate [extracellular space] => ADP [cytosol] + H+ [cytosol] + Phosphate [cytosol] + thiamin diphosphate [cytosol]
   Genes: MMSYN1_0706 and MMSYN1_0707 and MMSYN1_0708

12. SPRMabc
   ATP [cytosol] + H2O [cytosol] + spermine [extracellular space] => ADP [cytosol] + H+ [cytosol] + Phosphate [cytosol] + spermine [cytosol]
   Genes: MMSYN1_0195 and MMSYN1_0196 and MMSYN1_0197

13. DCYTabc
   ATP [cytosol] + Deoxycytidine [extracellular space] + H2O [cytosol] => ADP [cytosol] + Deoxycytidine [cytosol] + H+ [cytosol] + Phosphate [cytosol]
   Genes: MMSYN1_0008 and MMSYN1_0009 and MMSYN1_0010 and MMSYN1_0011

14. DURIabc
   ATP [cytosol] + Deoxyuridine [extracellular space] + H2O [cytosol] => ADP [cytosol] + Deoxyuridine [cytosol] + H+ [cytosol] + Phosphate [cytosol]
   Genes: MMSYN1_0008 and MMSYN1_0009 and MMSYN1_0010 and MMSYN1_0011

15. THMDabc
   ATP [cytosol] + H2O [cytosol] + Thymidine [extracellular space] => ADP [cytosol] + H+ [cytosol] + Phosphate [cytosol] + Thymidine [cytosol]
   Genes: MMSYN1_0008 and MMSYN1_0009 and MMSYN1_0010 and MMSYN1_0011

16. ADNabc
   Adenosine [extracellular space] + ATP [cytosol] + H2O [cytosol] => Adenosine [cytosol] + ADP [cytosol] + H+ [cytosol] + Phosphate [cytosol]
   Genes: MMSYN1_0008 and MMSYN1_0009 and MMSYN1_0010 and MMSYN1_0011

17. DADNabc
   ATP [cytosol] + Deoxyadenosine [extracellular space] + H2O [cytosol] => ADP [cytosol] + Deoxyadenosine [cytosol] + H+ [cytosol] + Phosphate [cytosol]
   Genes: MMSYN1_0008 and MMSYN1_0009 and MMSYN1_0010 and MMSYN1_0011

18. GSNabc
   ATP [cytosol] + Guanosine [extracellular space] + H2O [cytosol] => ADP [cytosol] + Guanosine [cytosol] + H+ [cytosol] + Phosphate [cytosol]
   Genes: MMSYN1_0008 and MMSYN1_0009 and MMSYN1_0010 and MMSYN1_0011

19. DGSNabc
   ATP [cytosol] + Deoxyguanosine [extracellular space] + H2O [cytosol] => ADP [cytosol] + Deoxyguanosine [cytosol] + H+ [cytosol] + Phosphate [cytosol]
   Genes: MMSYN1_0008 and MMSYN1_0009 and MMSYN1_0010 and MMSYN1_0011

20. Uracil transport in via proton symport
   H+ [extracellular space] + Uracil [extracellular space] => H+ [cytosol] + Uracil [cytosol]

21. Magnesium transport via ABC system, EC 3.6.3.2
   ATP [cytosol] + H2O [cytosol] + Magnesium [extracellular space] => ADP [cytosol] + H+ [cytosol] + Magnesium [cytosol] + Phosphate [cytosol]
   Genes: MMSYN1_0787

22. CLt
   Chloride [extracellular space] => Chloride [cytosol]

23. Phosphate transport via ABC system, EC 3.6.3.27
   ATP [cytosol] + H2O [cytosol] + Phosphate [extracellular space] => ADP [cytosol] + H+ [cytosol] + 2 Phosphate [cytosol]
   Genes: MMSYN1_0425 and MMSYN1_0426 and MMSYN1_0427

24. TRP4abc
   ATP [cytosol] + H2O [cytosol] + Tetra-L-tryptophan [extracellular space] => ADP [cytosol] + H+ [cytosol] + Phosphate [cytosol] + Tetra-L-tryptophan [cytosol]
   Genes: MMSYN1_0165 and MMSYN1_0166 and MMSYN1_0167 and MMSYN1_0168 and MMSYN1_0169

25. TYR4abc
   ATP [cytosol] + H2O [cytosol] + Tetra-L-tyrosine [extracellular space] => ADP [cytosol] + H+ [cytosol] + Phosphate [cytosol] + Tetra-L-tyrosine [cytosol]
   Genes: MMSYN1_0165 and MMSYN1_0166 and MMSYN1_0167 and MMSYN1_0168 and MMSYN1_0169

26. VAL4abc
   ATP [cytosol] + H2O [cytosol] + Tetra-L-valine [extracellular space] => ADP [cytosol] + H+ [cytosol] + Phosphate [cytosol] + Tetra-L-valine [cytosol]
   Genes: MMSYN1_0165 and MMSYN1_0166 and MMSYN1_0167 and MMSYN1_0168 and MMSYN1_0169

27. SER4abc
   ATP [cytosol] + H2O [cytosol] + Tetra-L-serine [extracellular space] => ADP [cytosol] + H+ [cytosol] + Phosphate [cytosol] + Tetra-L-serine [cytosol]
   Genes: MMSYN1_0165 and MMSYN1_0166 and MMSYN1_0167 and MMSYN1_0168 and MMSYN1_0169

28. MET4abc
   ATP [cytosol] + H2O [cytosol] + Tetra-L-methionine [extracellular space] => ADP [cytosol] + H+ [cytosol] + Tetra-L-methionine [cytosol] + Phosphate [cytosol]
   Genes: MMSYN1_0165 and MMSYN1_0166 and MMSYN1_0167 and MMSYN1_0168 and MMSYN1_0169

29. ASPt2pr
   L-Aspartate [extracellular space] + 2 H+ [extracellular space] => L-Aspartate [cytosol] + 2 H+ [cytosol]
   Genes: MMSYN1_0886

30. GLUt2pr
   L-Glutamate [extracellular space] + 2 H+ [extracellular space] => L-Glutamate [cytosol] + 2 H+ [cytosol]
   Genes: MMSYN1_0886

31. ISOt2r
   H+ [extracellular space] + L-Isoleucine [extracellular space] => H+ [cytosol] + L-Isoleucine [cytosol]
   Genes: MMSYN1_0876 or MMSYN1_0878

32. L asparagine reversible transport via proton symport
   L-Asparagine [extracellular space] + H+ [extracellular space] => L-Asparagine [cytosol] + H+ [cytosol]
   Genes: MMSYN1_0876 or MMSYN1_0878

33. L leucine reversible transport via proton symport
   H+ [extracellular space] + L-Leucine [extracellular space] => H+ [cytosol] + L-Leucine [cytosol]
   Genes: MMSYN1_0876 or MMSYN1_0878

34. L histidine reversible transport via proton symport
   H+ [extracellular space] + L-Histidine [extracellular space] => H+ [cytosol] + L-Histidine [cytosol]
   Genes: MMSYN1_0876 or MMSYN1_0878

35. L phenylalanine reversible transport via proton symport
   H+ [extracellular space] + L-Phenylalanine [extracellular space] => H+ [cytosol] + L-Phenylalanine [cytosol]
   Genes: MMSYN1_0876 or MMSYN1_0878

36. L threonine reversible transport via proton symport
   H+ [extracellular space] + L-Threonine [extracellular space] => H+ [cytosol] + L-Threonine [cytosol]
   Genes: MMSYN1_0876 or MMSYN1_0878

37. L tryptophan reversible transport via proton symport
   H+ [extracellular space] + L-Tryptophan [extracellular space] => H+ [cytosol] + L-Tryptophan [cytosol]
   Genes: MMSYN1_0876 or MMSYN1_0878

38. L tyrosine reversible transport via proton symport
   H+ [extracellular space] + L-Tyrosine [extracellular space] => H+ [cytosol] + L-Tyrosine [cytosol]
   Genes: MMSYN1_0876 or MMSYN1_0878

39. L valine reversible transport via proton symport
   H+ [extracellular space] + L-Valine [extracellular space] => H+ [cytosol] + L-Valine [cytosol]
   Genes: MMSYN1_0876 or MMSYN1_0878

40. L serine reversible transport via proton symport
   H+ [extracellular space] + L-Serine [extracellular space] => H+ [cytosol] + L-Serine [cytosol]
   Genes: MMSYN1_0876 or MMSYN1_0878

41. NH3t
   NH3 [extracellular space] <=> NH3 [cytosol]